A KEGG organism pathway
Organism: Sphingosinicella microcystinivorans (Prokaryotes > Bacteria > Alphaproteobacteria > Sphingosinicella)
Projected from a reference pathway through KEGG orthologs, so not all of it need apply to this organism.

## Interactions and regulation (reference wiring, genes placed by orthology)
- Orthophosphate is linked to the complex of pstB + SmB9_34300 [pstA] + SmB9_34310 [pstC] + SmB9_10160 [pstS] (relation type not given).
- Orthophosphoric monoester is linked to the complex of phnC + SmB9_03900 [phnE] + SmB9_03880 [phnD] (relation type not given).
- Spermidine/Putrescine is linked to the complex of SmB9_30050 [potA] + SmB9_30030 [potB] + SmB9_30040 [potC] + SmB9_30020 [potD] (relation type not given).
- Fe3+ is linked to SmB9_11800 [afuA] (relation type not given).
- Molybdate is linked to the complex of modC + SmB9_31050 [modB] + SmB9_31060 [modA] (relation type not given).
- Lipoprotein is linked to the complex of lolD1/SmB9_08540 [lolD] + SmB9_25860 [lolC_E_F]/SmB9_08550 [lolC_E_F] (relation type not given).
- Lipopolysaccharide is linked to the complex of SmB9_13850 [lptB] + lptG + SmB9_34990 [lptF] (relation type not given).
- Heme is linked to the complex of ccmA + cycW + SmB9_02440 [ccmC] (relation type not given).
- Phospholipid is linked to the complex of SmB9_35800 [mlaF]/SmB9_12060 [mlaF] + SmB9_35790 [mlaE]/SmB9_12070 [mlaE] + SmB9_26210 [mlaC] + SmB9_12050 [mlaD]/SmB9_34840 [mlaD] (relation type not given).

## Genes
- SmB9_31060: molybdate ABC transporter substrate-binding protein [K02020]
- SmB9_31050: molybdate ABC transporter permease [K02018]
- modC (SmB9_31040): Molybdate-transporting ATPase [K02017; EC 7.3.2.5]
- SmB9_11800: ABC transporter substrate-binding protein [K02012]
- SmB9_30020: putrescine-binding periplasmic protein [K11069]
- SmB9_30040: spermidine/putrescine ABC transporter permease [K11070]
- SmB9_30030: spermidine/putrescine ABC transporter permease [K11071]
- SmB9_30050: polyamine-transporting ATPase [K11072; EC 7.6.2.11]
- SmB9_26210: hypothetical protein [K07323]
- SmB9_12050: mammalian cell entry protein [K02067]
- SmB9_34840: outer membrane lipid asymmetry maintenance protein MlaD [K02067]
- SmB9_35790: ABC transporter permease [K02066]
- SmB9_12070: sulfate transporter [K02066]
- SmB9_35800: ABC transporter ATP-binding protein [K02065]
- SmB9_12060: ABC transporter ATP-binding protein [K02065]
- SmB9_10160: phosphate ABC transporter substrate-binding protein [K02040]
- SmB9_34310: phosphate transport system permease protein [K02037]
- SmB9_34300: phosphate transport system permease protein PstA [K02038]
- pstB (SmB9_34290): phosphate import ATP-binding protein PstB [K02036; EC 7.3.2.1]
- SmB9_03880: hypothetical protein [K02044]
- SmB9_03900: hypothetical protein [K02042]
- phnC (SmB9_03890): phosphonates import ATP-binding protein PhnC [K02041; EC 7.3.2.2]
- SmB9_25860: ABC transporter permease [K09808]
- SmB9_08550: ABC transporter permease [K09808]
- lolD1 (SmB9_25870): lipoprotein-releasing system ATP-binding protein LolD 1 [K09810; EC 7.6.2.-]
- SmB9_08540: ATP-binding protein [K09810; EC 7.6.2.-]
- SmB9_02440: cytochrome C biogenesis protein CcmC [K02195]
- cycW (SmB9_02730): heme exporter protein B [K02194]
- ccmA (SmB9_02740): cytochrome c biogenesis ATP-binding export protein CcmA [K02193; EC 7.6.2.5]
- SmB9_34990: hypothetical protein [K07091]
- lptG (SmB9_35000): LPS export ABC transporter permease LptG [K11720]
- SmB9_13850: ABC transporter ATP-binding protein [K06861; EC 7.5.2.5]
- SmB9_36260: cell division protein [K09811]
- SmB9_36270: cell division ATP-binding protein FtsE [K09812]
- SmB9_35690: ABC transporter ATP-binding protein [K24821]
- macB (SmB9_10560): macrolide export ATP-binding/permease protein MacB [K05685; EC 7.6.2.-]
- SmB9_18160: ABC transporter [K02471]

Name of this pathway: ABC transporters - Sphingosinicella microcystinivorans
KEGG pathway smic02010
Class: Environmental Information Processing > Membrane transport

The ATP-binding cassette (ABC) transporters form one of the largest known protein families, and are widespread in bacteria, archaea, and eukaryotes. They couple ATP hydrolysis to active transport of a wide variety of substrates such as ions, sugars, lipids, sterols, peptides, proteins, and drugs. The structure of a prokaryotic ABC transporter usually consists of three components; typically two integral membrane proteins each having six transmembrane segments, two peripheral proteins that bind and hydrolyze ATP, and a periplasmic (or lipoprotein) substrate-binding protein. Many of the genes for the three components form operons as in fact observed in many bacterial and archaeal genomes. On the other hand, in a typical eukaryotic ABC transporter, the membrane spanning protein and the ATP-binding protein are fused, forming a multi-domain protein with the membrane-spanning domain (MSD) and the nucleotide-binding domain (NBD).
